Pantothenate and CoA biosynthesis in unclassified RF39 Mollicutes (metagenomic species pangenome msp_1233)
Subsystem of Gut microbiome atlas model msp_1233, a genome-scale metabolic model of unclassified RF39 Mollicutes (metagenomic species pangenome msp_1233). It holds 8 reactions.
The model file names no subsystems; reactions are grouped by the subsystem or pathway that their identifiers have in BiGG, VMH, KEGG or MetaCyc, so a group may be only a fragment of its pathway.

1. ATP:pantothenate 4'-phosphotransferase, EC 2.7.1.33, 2.7.1.34
   ATP + Pantetheine => ADP + Phosphopantetheine  (cytosol)

2. ATP:pantetheine-4'-phosphate adenylyltransferase, EC 2.7.7.3
   ATP + Phosphopantetheine <=> PPi + Dephospho-CoA  (cytosol)

3. ATP:dephospho-CoA 3'-phosphotransferase, EC 2.7.1.24
   ATP + Dephospho-CoA => ADP + CoA  (cytosol)

4. ATP:pantothenate 4'-phosphotransferase, EC 2.7.1.33
   ATP + N-Pantothenoylcysteine <=> ADP + (R)-4'-Phosphopantothenoyl-L-cysteine  (cytosol)

5. N-[(R)-4'-Phosphopantothenoyl]-L-cysteine carboxy-lyase, EC 4.1.1.36
   H+ + (R)-4'-Phosphopantothenoyl-L-cysteine => CO2 + Phosphopantetheine  (cytosol)

6. ATP:pantothenate 4'-phosphotransferase, EC 2.7.1.33
   ATP + PAN => ADP + 4-phosphopantothenate  (cytosol)

7. [Acyl-carrier-protein] 4'-pantetheine-phosphohydrolase, EC 3.1.4.14
   H2O + ACP => Phosphopantetheine + apo-ACP  (cytosol)

8. CoA:apo-[acyl-carrier-protein] pantetheinephosphotransferase, EC 2.7.8.7
   CoA + apo-ACP => Adenosine 3-5-bisphosphate + ACP  (cytosol)